A KEGG organism pathway
Organism: Liquorilactobacillus mali (Prokaryotes > Bacteria > Bacilli > Liquorilactobacillus)
The steps and any description are KEGG's general ones. This genome's genes are matched to them by orthology.
Only part of this genome's gene assignments is listed here.

Reaction sequence 1:
1. beta-D-Glucose 6-phosphate => D-Glucono-1,5-lactone 6-phosphate. beta-D-Glucose 6-phosphate + NADP+ <=> D-Glucono-1,5-lactone 6-phosphate + NADPH + H+ (R02736, EC 1.1.1.363, 1.1.1.49). Catalysed by glucose-6-phosphate 1-dehydrogenase: LM596_03905. Alternatively: beta-D-Glucose 6-phosphate + NAD+ <=> D-Glucono-1,5-lactone 6-phosphate + NADH + H+ (R10907, EC 1.1.1.363). Catalysed by glucose-6-phosphate 1-dehydrogenase: LM596_03905.
2. D-Glucono-1,5-lactone 6-phosphate => 6-Phospho-D-gluconate. D-Glucono-1,5-lactone 6-phosphate + H2O <=> 6-Phospho-D-gluconate (R02035, EC 3.1.1.31). Catalysed by 6-phosphogluconolactonase: LM596_03560.
3. 6-Phospho-D-gluconate => D-Ribulose 5-phosphate. 6-Phospho-D-gluconate + NADP+ <=> D-Ribulose 5-phosphate + CO2 + NADPH + H+ (R01528, EC 1.1.1.44). Catalysed by 6-phosphogluconate dehydrogenase: gndA (LM596_07140). Alternatively: 6-Phospho-D-gluconate + NAD+ <=> D-Ribulose 5-phosphate + CO2 + NADH + H+ (R10221, EC 1.1.1.343). Catalysed by 6-phosphogluconate dehydrogenase: gndA.
4. D-Ribulose 5-phosphate <=> D-Xylulose 5-phosphate (R01529, EC 5.1.3.1). Catalysed by ribulose-phosphate 3-epimerase: LM596_07805, rpe (LM596_11600).
5. From the product of step 3: D-Ribulose 5-phosphate <=> D-Ribose 5-phosphate. D-Ribose 5-phosphate <=> D-Ribulose 5-phosphate (R01056, EC 5.3.1.6). Catalysed by ribose 5-phosphate isomerase A: rpiA (LM596_02905), LM596_09550; ribose 5-phosphate isomerase B: LM596_05615, rpiB (LM596_11595).
6. D-Ribose 5-phosphate + D-Xylulose 5-phosphate <=> Sedoheptulose 7-phosphate + D-Glyceraldehyde 3-phosphate. Sedoheptulose 7-phosphate + D-Glyceraldehyde 3-phosphate <=> D-Ribose 5-phosphate + D-Xylulose 5-phosphate (R01641, EC 2.2.1.1). Catalysed by transketolase: tkt (LM596_11610).
7. Sedoheptulose 7-phosphate + D-Glyceraldehyde 3-phosphate <=> D-Erythrose 4-phosphate + D-Fructose 6-phosphate (R08575, EC 2.2.1.2). Catalysed by transaldolase: LM596_11605.
8. D-Erythrose 4-phosphate + D-Xylulose 5-phosphate <=> D-Fructose 6-phosphate + D-Glyceraldehyde 3-phosphate. D-Fructose 6-phosphate + D-Glyceraldehyde 3-phosphate <=> D-Erythrose 4-phosphate + D-Xylulose 5-phosphate (R01067, EC 2.2.1.1). Catalysed by transketolase: tkt.
9. D-Fructose 6-phosphate <=> alpha-D-Glucose 6-phosphate. alpha-D-Glucose 6-phosphate <=> D-Fructose 6-phosphate (R13199, EC 5.3.1.9). Catalysed by glucose-6-phosphate isomerase: LM596_08845.
10. alpha-D-Glucose 6-phosphate <=> beta-D-Glucose 6-phosphate (R02739, EC 5.3.1.9). Catalysed by glucose-6-phosphate isomerase: LM596_08845.

Reaction sequence 2 (genes listed for only part of it):
1. D-Ribulose 5-phosphate + Formaldehyde <=> D-arabino-Hex-3-ulose 6-phosphate. Reaction R05338.
2. D-arabino-Hex-3-ulose 6-phosphate <=> D-Fructose 6-phosphate. Reaction R05339.
3. D-Fructose 6-phosphate => D-Fructose 1,6-bisphosphate. ATP + D-Fructose 6-phosphate <=> ADP + D-Fructose 1,6-bisphosphate (R00756, EC 2.7.1.11). Catalysed by 6-phosphofructokinase 1: pfkA (LM596_06385).
4. D-Fructose 1,6-bisphosphate <=> D-Glyceraldehyde 3-phosphate. D-Fructose 1,6-bisphosphate <=> Glycerone phosphate + D-Glyceraldehyde 3-phosphate (R01068, EC 4.1.2.13). Catalysed by fructose-bisphosphate aldolase, class II: LM596_00845, LM596_08915, LM596_11945.

Further reactions:
- D-Ribose 5-phosphate <=> 5-Phospho-alpha-D-ribose 1-diphosphate. ATP + D-Ribose 5-phosphate <=> AMP + 5-Phospho-alpha-D-ribose 1-diphosphate (R01049, EC 2.7.6.1). Catalysed by ribose-phosphate pyrophosphokinase: LM596_01130, LM596_02565.
- D-Xylulose 5-phosphate => D-Glyceraldehyde 3-phosphate. D-Xylulose 5-phosphate + Orthophosphate <=> Acetyl phosphate + D-Glyceraldehyde 3-phosphate + H2O (R01621, EC 4.1.2.9). Catalysed by xylulose-5-phosphate/fructose-6-phosphate phosphoketolase: LM596_05735.
- D-Fructose 1,6-bisphosphate => D-Fructose 6-phosphate. D-Fructose 1,6-bisphosphate + H2O <=> D-Fructose 6-phosphate + Orthophosphate (R00762, EC 3.1.3.11). Catalysed by fructose-1,6-bisphosphatase III: LM596_10285.
- alpha-D-Glucose 6-phosphate <=> beta-D-Fructose 6-phosphate (R02740, EC 5.3.1.9). Catalysed by glucose-6-phosphate isomerase: LM596_08845.
- D-Ribose <=> D-Ribose 5-phosphate. ATP + D-Ribose <=> ADP + D-Ribose 5-phosphate (R01051, EC 2.7.1.15). Catalysed by ribokinase: rbsK (LM596_08710).
- alpha-D-Ribose 1-phosphate <=> D-Ribose 5-phosphate (R01057, EC 5.4.2.2). Catalysed by phosphoglucomutase: LM596_03260.
- Deoxyribose <=> 2-Deoxy-D-ribose 5-phosphate. 2-Deoxy-D-ribose 5-phosphate + ADP <=> Deoxyribose + ATP (R02750, EC 2.7.1.15). Catalysed by ribokinase: rbsK.

This pathway is Pentose phosphate pathway - Liquorilactobacillus mali.
KEGG pathway lmal00030
Class: Metabolism > Carbohydrate metabolism

Modules complete in this genome:
- Pentose phosphate pathway (Pentose phosphate cycle) (M00004)
- PRPP biosynthesis, ribose-5P => PRPP (M00005)
- Pentose phosphate pathway, oxidative phase, glucose-6P => ribulose-5P (M00006)
- Pentose phosphate pathway, non-oxidative phase, fructose-6P => ribose-5P (M00007)
